L-ornithine biosynthesis II

Organism: Rosa chinensis
Source: RchinensisCyc enzyme list, placed on PMN pathways by enzyme name (computationally predicted pathway/genome database)

Reaction steps:
1. NAD(P)H + 2-oxoglutarate + ammonium + H+ <=> NAD(P)+ + H2O + L-glutamate (EC 1.4.1.3; GLUTAMATE-DEHYDROGENASE-NADP+-RXN)
   enzyme: glutamate dehydrogenase, encoded by RcHm_v2.0_Chr2g0142481, RcHm_v2.0_Chr2g0142511, RcHm_v2.0_Chr3g0497101, RcHm_v2.0_Chr1g0373211, RcHm_v2.0_Chr7g0205521
2. L-glutamate + ATP => γ-L-glutamyl 5-phosphate + ADP (EC 2.7.2.11; GLUTKIN-RXN)
   enzyme: glutamate 5-kinase, encoded by RcHm_v2.0_Chr3g0465091, RcHm_v2.0_Chr1g0352531, RcHm_v2.0_Chr1g0368541, RcHm_v2.0_Chr1g0368551, RcHm_v2.0_Chr1g0368561, RcHm_v2.0_Chr1g0368571, RcHm_v2.0_Chr1g0368581
3. γ-L-glutamyl 5-phosphate + NADPH + H+ => L-glutamate 5-semialdehyde + phosphate + NADP+ (EC 1.2.1.41; GLUTSEMIALDEHYDROG-RXN)
   enzyme: glutamate-5-semialdehyde dehydrogenase, encoded by RcHm_v2.0_Chr3g0465091, RcHm_v2.0_Chr1g0352531, RcHm_v2.0_Chr1g0368541, RcHm_v2.0_Chr1g0368551, RcHm_v2.0_Chr1g0368561, RcHm_v2.0_Chr1g0368571, RcHm_v2.0_Chr1g0368581
4. L-glutamate + L-glutamate 5-semialdehyde => L-ornithine + 2-oxoglutarate (EC 2.6.1.13; ORNITHINE-GLU-AMINOTRANSFERASE-RXN)
   enzyme: ornithine aminotransferase, encoded by RcHm_v2.0_Chr5g0014471, RcHm_v2.0_Chr2g0108711

Genes (14): RcHm_v2.0_Chr2g0142481, RcHm_v2.0_Chr2g0142511, RcHm_v2.0_Chr3g0497101, RcHm_v2.0_Chr1g0373211, RcHm_v2.0_Chr7g0205521, RcHm_v2.0_Chr3g0465091, RcHm_v2.0_Chr1g0352531, RcHm_v2.0_Chr1g0368541, RcHm_v2.0_Chr1g0368551, RcHm_v2.0_Chr1g0368561, RcHm_v2.0_Chr1g0368571, RcHm_v2.0_Chr1g0368581, RcHm_v2.0_Chr5g0014471, RcHm_v2.0_Chr2g0108711

Identifier: ARGININE-SYN4-PWY
Pathway class: L-Ornithine Biosynthesis
Evidence in the reference record: computational

Summary (from the reference record of this pathway):
General Background L-ornithine is an amino acid, but it is not a component of proteins nor is it coded for by DNA. In mammals, it plays a role in the urea cycle for the disposal of ammonia where it is synthesized from L-arginine by arginase 1. It is also a precursor of L-arginine synthesis in the urea cycle and nitric oxide biosynthesis II (mammals). The initial steps of ornithine biosynthesis in lower organisms proceeds either via N acetylated intermediates or the use of a dedicated carrier protein to protect the intermediates. This is presumed to prevent the spontaneous cyclization of glutamate derivatives, which leads to proline biosynthesis [PMID 12633501]. Indeed in mammals, L-glutamate-5-semialdehyde can spontaneously cyclize to (S)-1-pyrroline-5-carboxylate, an intermediate in L-proline biosynthesis I. In lower organisms that lack the nitric oxide biosynthesis II (mammals) and urea cycle, ornithine participates in the de novo biosynthesis of L-arginine. About this Pathway This pathway describes the de novo biosynthesis of L-ornithine from 2-oxoglutarate which occurs in the mitochondria. L-glutamate is formed from 2-oxoglutarate within the mitochondrial matrix by the mitochondrial glutamate dehydrogenases [PMID 8207021]. L-glutamate is then converted to L-glutamate-5-semialdehyde by mitochondrial δ-1-pyrroline-5-carboxylate synthase [PMID 8761662]. The conversion of L-glutamate-5-semialdehyde to L-ornithine occurs within the mitochondrial lumen by ornithine aminotransferase [PMID 2507357]. At this point, L-ornithine can enter either nitric oxide biosynthesis II (mammals) or urea cycle to synthesize L-arginine.
